MapMan bin: Cytoskeleton organisation > plastid movement > motility factor (CHUP)
Species: Glycine max
Database: MapMan bin assignment (PLAZA 5.0)
Identifier: 20.5.1
Parent bin: Cytoskeleton organisation > plastid movement

Genes assigned to this bin (3):
- LOC100802696 (protein CHUP1, chloroplastic)
- LOC100813394 (protein CHUP1, chloroplastic)
- LOC100785291 (protein CHUP1, chloroplastic)
